Receptor: CDH10
Organism: Callithrix jacchus

Ligands in cell-cell communication lists:
CDH10: listed by ConnectomeDB2025; inferred from the human pair; PMID 29742438
CDH6: listed by ConnectomeDB2025; inferred from the human pair; PMID 29742438